Cysteine Metabolism in Rheinheimera texasensis DSM 17496
Subsystem of EMBL GEMs Rheinheimera texasensis DSM 17496, a genome-scale metabolic model of Rheinheimera texasensis DSM 17496. It holds 13 reactions and 25 genes.
The model file names no subsystems; reactions are grouped by the subsystem or pathway that their identifiers have in BiGG, VMH, KEGG or MetaCyc, so a group may be only a fragment of its pathway.

- Cys-Gly + H2O → L-Cysteine + Glycine in the cytosol. Alanyl aminopeptidase (cys-gly) (EC 3.4.13.18), encoded by WP_031564783.1 or WP_031567303.1 or WP_031567449.1 or WP_031567635.1 or WP_031568070.1.
- L-Cysteine + H2O → Hydrogen sulfide + Ammonium + Pyruvate in the cytosol. Cysteine Desulfhydrase (EC 4.4.1.8), encoded by WP_031565580.1 or WP_031570552.1.
- O-Acetyl-L-serine + Hydrogen sulfide → Acetate + L-Cysteine + H+ in the cytosol. Cysteine synthase (EC 2.5.1.65), encoded by WP_031565177.1 or WP_031569415.1.
- L-Cysteine → L-Alanine + Sulfur in the cytosol. Cysteine desulfurase, encoded by WP_031567449.1.
- ATP + GTP + H2O + Sulfate → Adenosine 5'-phosphosulfate + GDP + Phosphate + Diphosphate in the cytosol. Sulfate adenyltransferase (EC 2.7.7.4), encoded by WP_031568325.1 or (WP_031566375.1 and WP_031566378.1).
- Adenosine 5'-phosphosulfate + ATP → ADP + H+ + 3'-Phosphoadenylyl sulfate in the cytosol. Adenylyl-sulfate kinase (EC 2.7.1.25), encoded by WP_031564252.1 or WP_031566380.1.
- 3'-Phosphoadenylyl sulfate + Reduced thioredoxin → 2 H+ + Adenosine 3',5'-bisphosphate + Sulfite + Oxidized thioredoxin in the cytosol. Phosphoadenylyl-sulfate reductase (thioredoxin) (EC 1.8.4.8), encoded by WP_031566350.1 or WP_031567988.1 or WP_031570403.1 or (WP_031566350.1 and WP_031567988.1) or (WP_031566350.1 and WP_031570403.1).
- H2O + Adenosine 3',5'-bisphosphate → AMP + Phosphate in the cytosol. 3',5'-bisphosphate nucleotidase (EC 3.1.3.7), encoded by WP_031566382.1.
- 5 H+ + 3 NADPH + Sulfite → 3 H2O + Hydrogen sulfide + 3 NADP+ in the cytosol. Sulfite reductase  NADPH2 (EC 1.8.1.2), encoded by WP_031567993.1 or (WP_031566346.1 and WP_031566348.1).
- Glutaredoxin (reduced) + 3'-Phosphoadenylyl sulfate → Glutaredoxin (oxidized) + 2 H+ + Adenosine 3',5'-bisphosphate + Sulfite in the cytosol. Phosphoadenylyl-sulfate reductase (glutaredoxin) (EC 1.8.4.8), encoded by WP_031566350.1 or WP_031567089.1 or WP_031571711.1 or (WP_031566350.1 and WP_031567089.1) or (WP_031566350.1 and WP_031571711.1).
- Acetyl-CoA + L-Serine ⇌ O-Acetyl-L-serine + CoA in the cytosol. Serine O-acetyltransferase (EC 2.3.1.30), encoded by WP_031567445.1.
- O-Acetyl-L-serine + Thiosulfate → Acetate + S-Sulfo-L-cysteine in the cytosol. O-acetyl-L-serine sulfhydrylase (EC 2.5.1.47), encoded by WP_031571329.1.
- 2 Reduced glutathione + S-Sulfo-L-cysteine → L-Cysteine + Oxidized glutathione + H+ + Sulfite in the cytosol. S-sulfo-L-cysteine sulfite lyase, no gene assigned.